MapMan bin: External stimuli response > salinity > SOS (Salt Overly Sensitive) signalling pathway
Species: Triticum turgidum
Database: MapMan bin assignment (PLAZA 5.0)
Identifier: 26.6.1
Parent bin: External stimuli response > salinity
Child terms with annotated genes: External stimuli response > salinity > SOS (Salt Overly Sensitive) signalling pathway > SOS3-SOS2 signalling (9); External stimuli response > salinity > SOS (Salt Overly Sensitive) signalling pathway > sodium:proton antiporter (SOS1) (6); External stimuli response > salinity > SOS (Salt Overly Sensitive) signalling pathway > pyridoxal kinase (SOS4/SNO1) (2); External stimuli response > salinity > SOS (Salt Overly Sensitive) signalling pathway > regulatory factor (SOS5) (3)

External stimuli response > salinity > SOS (Salt Overly Sensitive) signalling pathway > SOS3-SOS2 signalling (9):
TRITD3Av1G013810, TRITD3Bv1G190960, TRITD7Av1G204030, TRITD3Av1G132180, TRITD3Av1G121900, TRITD1Bv1G189370, TRITD3Bv1G017060, TRITD3Bv1G121400, TRITD1Av1G165570

External stimuli response > salinity > SOS (Salt Overly Sensitive) signalling pathway > sodium:proton antiporter (SOS1) (6):
TRITD1Bv1G009130, TRITD2Av1G037750, TRITD3Av1G001360, TRITD3Bv1G005720, TRITD7Av1G214190, TRITD7Bv1G229860

External stimuli response > salinity > SOS (Salt Overly Sensitive) signalling pathway > pyridoxal kinase (SOS4/SNO1) (2):
TRITD5Av1G026900, TRITD5Bv1G027610

External stimuli response > salinity > SOS (Salt Overly Sensitive) signalling pathway > regulatory factor (SOS5) (3):
TRITD3Av1G223860, TRITD3Bv1G203060, TRITD1Bv1G162230
